One subsystem of EMBL GEMs Micromonospora sediminicola DSM 45794, a genome-scale metabolic model of Micromonospora sediminicola DSM 45794: 3 reactions and 3 genes.
The model file names no subsystems; reactions are grouped by the subsystem or pathway that their identifiers have in BiGG, VMH, KEGG or MetaCyc, so a group may be only a fragment of its pathway.

1. Beta-glucosidase, EC 3.2.1.74
   H2O + Cellobiose → 2 D-Glucose  (cytosol)
   Genes: WP_091574018.1

2. Alpha glucosidase, EC 3.2.1.20
   H2O + Maltose → 2 D-Glucose  (cytosol)
   Genes: WP_091575047.1

3. Maltose phosphorylase, EC 2.4.1.8
   Maltose + Phosphate → D-Glucose + Beta D Glucose 1 phosphate  (cytosol)
   Genes: WP_091583178.1

Subsystem: Starch and sucrose metabolism